Glycerophospholipid metabolism in Thermoanaerobacterium thermosaccharolyticum DSM 571

Class: Membrane lipid metabolism. Proteins placed by automatic annotation (unreviewed entries).

Member: glycerol-3-phosphate dehydrogenase [NAD(P)(+)] (EC 1.1.1.94); glycerol-3-phosphate dehydrogenase (NAD(+)) (EC 1.1.1.8). Genes: gpsA (Tthe_1740, D9TQK3)
  sn-glycerol 3-phosphate + NAD(+) = dihydroxyacetone phosphate + NADH + H(+) [RHEA:11092]
  sn-glycerol 3-phosphate + NADP(+) = dihydroxyacetone phosphate + NADPH + H(+) [RHEA:11096]
